Dopaminergic synapse - Rattus norvegicus (rat)
KEGG pathway rno04728
Organism: Rattus norvegicus (rat) (Eukaryotes > Animals > Mammals > Rodents)
Derived from the reference map by orthology, which does not show that the pathway is active here.
Class: Organismal Systems > Nervous system

Dopamine (DA) is an important and prototypical slow neurotransmitter in the mammalian brain, where it controls a variety of functions including locomotor activity, motivation and reward, learning and memory, and endocrine regulation. Once released from presynaptic axonal terminals, DA interacts with at least five receptor subtypes in the central nervous system (CNS), which have been divided into two groups: the D1-like receptors (D1Rs), comprising D1 and D5 receptors, both positively coupled to adenylyl cyclase and cAMP production, and the D2-like receptors (D2Rs), comprising D2, D3, and D4 receptors, whose activation results in inhibition of adenylyl cyclase and suppression of cAMP production. In addition, D1Rs and D2Rs modulate intracellular Ca2+ levels and a number of Ca2+ -dependent intracellular signaling processes. Through diverse cAMP- and Ca2+-dependent and - independent mechanisms, DA influences neuronal activity, synaptic plasticity, and behavior. Presynaptically localized D2Rs regulate synthesis and release of DA as the main autoreceptor of the dopaminergic system.

Interactions and regulation (reference wiring, genes placed by orthology)
  Dopamine activates Drd2, Drd1, Drd5 and Drd3/Drd4.
  Drd2 indirectly inhibits Th.
  Drd5 activates Gnaq and Gnas/Gnal.
  Gnas/Gnal activates Adcy5.
  Adcy5 activates 3',5'-Cyclic AMP.
  3',5'-Cyclic AMP activates Prkaca/Prkacb.
  Prkaca/Prkacb activates Creb1 group (Creb1, Atf2, Atf4, Creb3, Creb3l4, Creb3l3, Creb3l1, Creb3l2, Creb5, Atf6b), Ppp1r1b, Cacna1c/Cacna1d, Grin2a/Grin2b and Gria1 group (Gria1, Gria2, Gria3, Gria4) by phosphorylation.
  Prkaca/Prkacb indirectly activates Mapk13 group (Mapk13, Mapk12, Mapk11, Mapk14, Mapk8, Mapk10, Mapk9).
  Prkaca/Prkacb inhibits Scn1a by phosphorylation.
  Mapk13 group activates Fos.
  Ppp1r1b inhibits Dlg5l1 group (Dlg5l1, Ppp1ca, Ppp1cc, Ppp1cb).
  Dlg5l1 group inhibits Cacna1c/Cacna1d, Grin2a/Grin2b and Gria1 group by dephosphorylation.
  Gnaq activates Plcb1 group (Plcb1, Plcb4, Plcb3, Plcb2).
  Plcb1 group activates D-myo-Inositol 1,4,5-trisphosphate and Diacylglycerol.
  D-myo-Inositol 1,4,5-trisphosphate activates Itpr1/Itpr2/Itpr3.
  Diacylglycerol activates Prkca/Prkcb/Prkcg.
  Prkca/Prkcb/Prkcg activates Fos.
  Drd1 activates Gnaq and Gnas/Gnal.
  Drd1 binds Caly.
  Drd2 activates Slc6a3.
  Drd2 activates Gnai3 group (Gnai3, Gnai1, Gnai2, Gnao1, Gnb1, Gnb2, Gnb3, Gnb4, Gnb5, Gng2, Gng3, Gng4, Gng5, Gng7, Gng8, Gng10, Gng11, Gng12, Gng14, Gng13, Gngt1, Gngt2, Gng5-ps3) and the complex of Arrb1/Arrb2 + Ppp2cal1 group (Ppp2cal1, Ppp2ca, Ppp2cb, Ppp2r1a, Ppp2r1b, Ppp2r2a, Ppp2r2c, Ppp2r2d, Ppp2r2b, Ppp2r3c, Ppp2r3a, Ppp2r3b, Ppp2r5e, Ppp2r5b, Ppp2r5a, Ppp2r5d, Ppp2r5c).
  Gnai3 group activates Kcnj3 group (Kcnj3, Kcnj6, Kcnj9, Kcnj5) and Plcb1 group.
  Gnai3 group inhibits Cacna1a/Cacna1b, Scn1a and Adcy5.
  Drd3/Drd4 activates Gnai3 group.
  Calcium cation activates Calm1 group (Calm1, Calm3, Calml3, Calml5, Calm2, Calml4), Prkca/Prkcb/Prkcg and Creb1 group.
  Calm1 group activates Ppp3cc/Ppp3ca/Ppp3cb and Camk2g group (Camk2g, Camk2b, Camk2d, Camk2a).
  Ppp3cc/Ppp3ca/Ppp3cb inhibits Ppp1r1b and Cacna1c/Cacna1d by dephosphorylation.
  Ppp2cal1 group inhibits Akt1/Akt2/Akt3 by dephosphorylation.
  Akt1/Akt2/Akt3 inhibits Gsk3a/Gsk3b by phosphorylation.
  Gsk3a/Gsk3b indirectly inhibits Grin2a/Grin2b and the complex of Kif5b/Kif5c/Kif5a + Gria1 group.
  Gsk3a/Gsk3b indirectly activates the complex of Clock + Bmal1.

Genes
  Maob (25750): amine oxidase [flavin-containing] B [K00274; EC 1.4.3.4]
  Maoa (29253): amine oxidase [flavin-containing] A [K00274; EC 1.4.3.4]
  Th (25085): tyrosine 3-monooxygenase [K00501; EC 1.14.16.2]
  Comt (24267): catechol O-methyltransferase [K00545; EC 2.1.1.6]
  Tomt (308868): transmembrane O-methyltransferase homolog [K00545; EC 2.1.1.6]
  Ddc (24311): aromatic-L-amino-acid decarboxylase isoform a [K01593; EC 4.1.1.28, 4.1.1.105]
  Calm1 (24242): calmodulin-1 [K02183]
  Calm3 (24244): calmodulin-3 [K02183]
  Calml3 (307100): calmodulin-like protein 3 [K02183]
  Calml5 (364774): calmodulin-like protein 5 [K02183]
  Calm2 (50663): calmodulin-2 [K02183]
  Calml4 (691455): calmodulin-like protein 4 [K02183]
  Clock (60447): circadian locomoter output cycles protein kaput isoform 1 [K02223; EC 2.3.1.48]
  Bmal1 (29657): basic helix-loop-helix ARNT-like protein 1 [K02296]
  Prkca (24680): protein kinase C alpha type [K02677; EC 2.7.11.13]
  Gsk3b (84027): glycogen synthase kinase-3 beta [K03083; EC 2.7.11.26]
  Ppp2r1a (117281): serine/threonine-protein phosphatase 2A 65 kDa regulatory subunit A alpha isoform [K03456]
  Ppp2r1b (315648): serine/threonine-protein phosphatase 2A 65 kDa regulatory subunit A beta isoform [K03456]
  Drd1 (24316): D(1A) dopamine receptor [K04144]
  Drd2 (24318): D(2) dopamine receptor [K04145]
  Drd3 (29238): D(3) dopamine receptor [K04146]
  Drd4 (25432): D(4) dopamine receptor [K04147]
  Cacna1a (25398): voltage-dependent P/Q-type calcium channel subunit alpha-1A [K04344]
  Prkaca (25636): cAMP-dependent protein kinase catalytic subunit alpha [K04345; EC 2.7.11.11]
  Prkacb (293508): cAMP-dependent protein kinase catalytic subunit beta [K04345; EC 2.7.11.11]
  Gng12 (114120): guanine nucleotide-binding protein G(I)/G(S)/G(O) subunit gamma-12 [K04347]
  Gng14 (685513): putative guanine nucleotide-binding protein G(I)/G(S)/G(O) subunit gamma-14 [K04347]
  Ppp3cc (171378): serine/threonine-protein phosphatase 2B catalytic subunit gamma isoform [K04348; EC 3.1.3.16]
  Ppp3ca (24674): serine/threonine-protein phosphatase 2B catalytic subunit alpha isoform [K04348; EC 3.1.3.16]
  Ppp3cb (24675): serine/threonine-protein phosphatase 2B catalytic subunit beta isoform [K04348; EC 3.1.3.16]
  Ppp2r2a (117104): serine/threonine-protein phosphatase 2A 55 kDa regulatory subunit B alpha isoform [K04354]
  Ppp2r2c (117256): serine/threonine-protein phosphatase 2A 55 kDa regulatory subunit B gamma isoform [K04354]
  Ppp2r2d (246255): serine/threonine-protein phosphatase 2A 55 kDa regulatory subunit B delta isoform [K04354]
  Ppp2r2b (60660): serine/threonine-protein phosphatase 2A 55 kDa regulatory subunit B beta isoform [K04354]
  Atf4 (79255): cyclic AMP-dependent transcription factor ATF-4 [K04374]
  Fos (314322): proto-oncogene c-Fos [K04379]
  Ppp2cal1 (100362453): serine/threonine-protein phosphatase 2A catalytic subunit alpha isoform-like [K04382; EC 3.1.3.16]
  Ppp2ca (24672): serine/threonine-protein phosphatase 2A catalytic subunit alpha isoform [K04382; EC 3.1.3.16]
  Ppp2cb (24673): serine/threonine-protein phosphatase 2A catalytic subunit beta isoform [K04382; EC 3.1.3.16]
  Arrb1 (25387): beta-arrestin-1 [K04439]
  Arrb2 (25388): beta-arrestin-2 [K04439]
  Mapk8 (116554): mitogen-activated protein kinase 8 [K04440; EC 2.7.11.24]
  Mapk10 (25272): mitogen-activated protein kinase 10 isoform 2 [K04440; EC 2.7.11.24]
  Mapk9 (50658): mitogen-activated protein kinase 9 isoform 2 [K04440; EC 2.7.11.24]
  Mapk13 (29513): mitogen-activated protein kinase 13 [K04441; EC 2.7.11.24]
  Mapk12 (60352): mitogen-activated protein kinase 12 [K04441; EC 2.7.11.24]
  Mapk11 (689314): mitogen-activated protein kinase 11 [K04441; EC 2.7.11.24]
  Mapk14 (81649): mitogen-activated protein kinase 14 [K04441; EC 2.7.11.24]
  Atf2 (81647): cyclic AMP-dependent transcription factor ATF-2 [K04450]
  Akt1 (24185): RAC-alpha serine/threonine-protein kinase [K04456; EC 2.7.11.1]
  Akt2 (25233): RAC-beta serine/threonine-protein kinase [K04456; EC 2.7.11.1]
  Akt3 (29414): RAC-gamma serine/threonine-protein kinase [K04456; EC 2.7.11.1]
  Camk2g (171140): calcium/calmodulin-dependent protein kinase type II subunit gamma [K04515; EC 2.7.11.17]
  Camk2b (24245): calcium/calmodulin-dependent protein kinase type II subunit beta isoform 2 [K04515; EC 2.7.11.17]
  Camk2d (24246): calcium/calmodulin-dependent protein kinase type II subunit delta [K04515; EC 2.7.11.17]
  Camk2a (25400): calcium/calmodulin-dependent protein kinase type II subunit alpha [K04515; EC 2.7.11.17]
  Gnao1 (50664): guanine nucleotide-binding protein G(o) subunit alpha [K04534]
  Gnb1 (24400): guanine nucleotide-binding protein G(I)/G(S)/G(T) subunit beta-1 [K04536]
  Gnb2 (81667): guanine nucleotide-binding protein G(I)/G(S)/G(T) subunit beta-2 [K04537]
  Gnb4 (294962): guanine nucleotide-binding protein subunit beta-4 [K04538]
  Gnb5 (83579): guanine nucleotide-binding protein subunit beta-5 [K04539]
  Gng3 (114117): guanine nucleotide-binding protein G(I)/G(S)/G(O) subunit gamma-3 [K04540]
  Gng4 (114118): guanine nucleotide-binding protein G(I)/G(S)/G(O) subunit gamma-4 [K04541]
  Gng5-ps3 (108349548): guanine nucleotide-binding protein G(I)/G(S)/G(O) subunit gamma-5 [K04542]
  Gng5 (79218): guanine nucleotide-binding protein G(I)/G(S)/G(O) subunit gamma-5 [K04542]
  Gng7 (58979): guanine nucleotide-binding protein G(I)/G(S)/G(O) subunit gamma-7 [K04543]
  Gng8 (245986): guanine nucleotide-binding protein G(I)/G(S)/G(O) subunit gamma-8 [K04544]
  Gng10 (114119): guanine nucleotide-binding protein G(I)/G(S)/G(O) subunit gamma-10 [K04545]
  Gng11 (64199): guanine nucleotide-binding protein G(I)/G(S)/G(O) subunit gamma-11 [K04546]
  Gng13 (685451): guanine nucleotide-binding protein G(I)/G(S)/G(O) subunit gamma-13 [K04547]
  Gngt1 (680149): guanine nucleotide-binding protein G(T) subunit gamma-T1 [K04548]
  Gngt2 (690825): guanine nucleotide-binding protein G(I)/G(S)/G(O) subunit gamma-T2 [K04549]
  Gnai3 (25643): guanine nucleotide-binding protein G(i) subunit alpha [K04630]
  Gnai1 (25686): guanine nucleotide-binding protein G(i) subunit alpha-1 [K04630]
  Gnai2 (81664): guanine nucleotide-binding protein G(i) subunit alpha-2 [K04630]
  Gnas (24896): SCG6 (secretogranin VI) isoform SCG6 precursor [K04632]
  Gnal (24611): guanine nucleotide-binding protein G(olf) subunit alpha [K04633]
  Gnaq (81666): guanine nucleotide-binding protein G(q) subunit alpha [K04634]
  Scn1a (81574): voltage-gated sodium channel type I alpha [K04833]
  Cacna1b (257648): voltage-dependent N-type calcium channel subunit alpha-1B isoform 1 [K04849]
  Cacna1c (24239): voltage-dependent L-type calcium channel subunit alpha-1C [K04850]
  Cacna1d (29716): voltage-dependent L-type calcium channel subunit alpha-1D [K04851]
  Itpr1 (25262): inositol 1,4,5-trisphosphate receptor type 1 isoform 3 [K04958]
  Itpr2 (81678): inositol 1,4,5-trisphosphate receptor type 2 [K04959]
  Itpr3 (25679): inositol 1,4,5-trisphosphate receptor type 3 [K04960]
  Kcnj3 (50599): G protein-activated inward rectifier potassium channel 1 [K04997]
  Kcnj5 (29713): G protein-activated inward rectifier potassium channel 4 [K04999]
  Kcnj6 (25743): G protein-activated inward rectifier potassium channel 2 isoform 1 [K05000]
  Kcnj9 (116560): G protein-activated inward rectifier potassium channel 3 [K05002]
  Slc6a3 (24898): sodium-dependent dopamine transporter [K05036]
  Gria1 (50592): glutamate receptor 1 precursor [K05197]
  Gria2 (29627): glutamate receptor 2 isoform 2 precursor [K05198]
  Gria3 (29628): glutamate receptor 3 isoform 2 precursor [K05199]
  Gria4 (29629): glutamate receptor 4 isoform 2 precursor [K05200]
  Grin2a (24409): glutamate receptor ionotropic, NMDA 2A precursor [K05209]
  Grin2b (24410): glutamate receptor ionotropic, NMDA 2B precursor [K05210]
  Drd5 (25195): D(1B) dopamine receptor [K05840]
  Plcb1 (24654): 1-phosphatidylinositol 4,5-bisphosphate phosphodiesterase beta-1 [K05858; EC 3.1.4.11]
  Plcb4 (25031): 1-phosphatidylinositol 4,5-bisphosphate phosphodiesterase beta-4 [K05858; EC 3.1.4.11]
  Plcb3 (29322): 1-phosphatidylinositol 4,5-bisphosphate phosphodiesterase beta-3 [K05858; EC 3.1.4.11]
  Plcb2 (85240): 1-phosphatidylinositol 4,5-bisphosphate phosphodiesterase beta-2 [K05858; EC 3.1.4.11]
  Creb1 (81646): cyclic AMP-responsive element-binding protein 1 isoform A [K05870]
  Dlg5l1 (100363225): disks large homolog 5-like isoform X1 [K06269; EC 3.1.3.16]
  Ppp1ca (24668): serine/threonine-protein phosphatase PP1-alpha catalytic subunit [K06269; EC 3.1.3.16]
  Ppp1cc (24669): serine/threonine-protein phosphatase PP1-gamma catalytic subunit isoform 1 [K06269; EC 3.1.3.16]
  Ppp1cb (25594): serine/threonine-protein phosphatase PP1-beta catalytic subunit [K06269; EC 3.1.3.16]
  Gnb3 (60449): guanine nucleotide-binding protein G(I)/G(S)/G(T) subunit beta-3 [K07825]
  Gng2 (80850): guanine nucleotide-binding protein G(I)/G(S)/G(O) subunit gamma-2 [K07826]
  Adcy5 (64532): adenylate cyclase type 5 [K08045; EC 4.6.1.1]
  Slc18a2 (25549): synaptic vesicular amine transporter [K08155]
  Slc18a1 (25693): chromaffin granule amine transporter [K08155]
  Gsk3a (50686): glycogen synthase kinase-3 alpha [K08822; EC 2.7.11.26]
  Creb5 (500131): cyclic AMP-responsive element-binding protein 5 [K09047]
  Creb3 (298400): cyclic AMP-responsive element-binding protein 3 [K09048]
  Creb3l4 (310616): cyclic AMP-responsive element-binding protein 3-like protein 4 [K09048]
  Creb3l3 (314638): cyclic AMP-responsive element-binding protein 3-like protein 3 [K09048]
  Creb3l1 (362165): cyclic AMP-responsive element-binding protein 3-like protein 1 [K09048]
  Creb3l2 (362339): cyclic AMP-responsive element-binding protein 3-like protein 2 [K09048]
  Atf6b (406169): cyclic AMP-dependent transcription factor ATF-6 beta [K09049]
  Kif5b (117550): kinesin-1 heavy chain [K10396; EC 5.6.1.3]
  Kif5c (311024): kinesin heavy chain isoform 5C [K10396; EC 5.6.1.3]
  Kif5a (314906): kinesin heavy chain isoform 5A [K10396; EC 5.6.1.3]
  Ppp2r3c (362739): serine/threonine-protein phosphatase 2A regulatory subunit B'' subunit gamma [K11583]
  Ppp2r3a (363122): serine/threonine-protein phosphatase 2A regulatory subunit B'' subunit alpha [K11583]
  Ppp2r3b (682033): serine/threonine-protein phosphatase 2A regulatory subunit B'' subunit beta [K11583]
  Ppp2r5e (299147): serine/threonine-protein phosphatase 2A 56 kDa regulatory subunit epsilon isoform [K11584]
  Ppp2r5b (309179): serine/threonine-protein phosphatase 2A 56 kDa regulatory subunit beta isoform [K11584]
  Ppp2r5a (312754): serine/threonine-protein phosphatase 2A 56 kDa regulatory subunit alpha isoform [K11584]
  Ppp2r5d (363193): serine/threonine-protein phosphatase 2A 56 kDa regulatory subunit delta isoform isoform X2 [K11584]
  Ppp2r5c (691318): serine/threonine-protein phosphatase 2A 56 kDa regulatory subunit gamma isoform [K11584]
  Caly (192349): neuron-specific vesicular protein calcyon [K15493]
  Ppp1r1b (360616): protein phosphatase 1 regulatory subunit 1B [K15494]
  Prkcb (25023): protein kinase C beta type isoform 2 [K19662; EC 2.7.11.13]
  Prkcg (24681): protein kinase C gamma type [K19663; EC 2.7.11.13]
